Isoprenoid biosynthesis in Lachnoanaerobaculum umeaense DSM 23576

Genome GCF_003589745.1 (Clostridia); 9 of 18 orthologous groups present.

- GpsA, Glycerol-3-phosphate dehydrogenase (COG0240; EC 1.1.1.94): D4A81_RS07320 (WP_111524527.1, 331 aa)
- GldA, Glycerol dehydrogenase (COG0371; EC 1.1.1.6): D4A81_RS10960 (WP_111524008.1, 364 aa)
- Dxr, 1-deoxy-D-xylulose 5-phosphate reductoisomerase (COG0743; EC 1.1.1.267): D4A81_RS06025 (WP_111525013.1, 379 aa)
- IspA, Geranylgeranyl pyrophosphate synthase (COG0142; EC 2.5.1.10): D4A81_RS08210 (WP_242977607.1, 297 aa)
- IspD, 2-C-methyl-D-erythritol 4-phosphate cytidylyltransferase (COG1211; EC 2.7.7.60): D4A81_RS04080 (WP_111525619.1, 230 aa)
- IspE, 4-diphosphocytidyl-2-C-methyl-D-erythritol 2-phosphate synthase (COG1947; EC 2.7.1.148): D4A81_RS12330 (WP_111525717.1, 292 aa)
- IspF, 2-C-methyl-D-erythritol 2,4-cyclodiphosphate synthase (COG0245; EC 4.6.1.12): D4A81_RS03300 (WP_111525145.1, 180 aa)
- IspG, 4-hydroxy-3-methylbut-2-enyl diphosphate synthase IspG/GcpE (COG0821; EC 1.17.7.1;EC 1.17.7.3): D4A81_RS06035 (WP_111525015.1, 352 aa)
- IspH, 4-Hydroxy-3-methylbut-2-enyl diphosphate reductase IspH (COG0761; EC 1.17.7.4): D4A81_RS08120 (WP_111524366.1, 282 aa)
Not found in this genome: GlpA (COG0578), DAK1 (COG2376), PksG (COG3425), HMG1 (COG1257), ERG12 (COG1577), ERG8 (COG3890), MVD1 (COG3407), Idi (COG1443), LldD (COG1304)
